Pathway: Inositol phosphate metabolism - Bradyrhizobium zaerense LLZ17
KEGG pathway bral00562
Organism: Bradyrhizobium zaerense LLZ17
Projected from a reference pathway through KEGG orthologs, so not all of it need apply to this organism.
Only part of this genome's gene assignments is listed here.
Class: Metabolism > Carbohydrate metabolism

## Reactions
  Glycerone phosphate => D-Glyceraldehyde 3-phosphate. D-Glyceraldehyde 3-phosphate <=> Glycerone phosphate (R01015, EC 5.3.1.1). Catalysed by triosephosphate isomerase (TIM): tpiA (AB8Z38_05475).
